AGORA2 Acidovorax caeni R 24608: Vitamin B6 metabolism
Organism: Acidovorax caeni R 24608
12 reactions and 7 genes.

1. Erythrose 4-phosphate dehydrogenase (E4PD), EC 1.2.1.72
   D-Erythrose 4-phosphate + Water + Nicotinamide adenine dinucleotide <-> 4-Phospho-D-erythronate + 2 proton + Nicotinamide adenine dinucleotide - reduced  (cytosol)
   Genes: BN2503_RS03210

2. pyridoxine 5-phosphate synthase (PDX5PSYN), EC 2.6.99.2
   3-Amino-2-oxopropyl phosphate + 1-deoxy-D-xylulose 5-phosphate -> 2 Water + proton + Pyridoxine 5-phosphate + hydrogenphosphate  (cytosol)
   Genes: BN2503_RS09835

3. Pyridoxine 5-Phosphate Oxidase (PDX5PO), EC 1.4.3.5
   O2 + Pyridoxine 5-phosphate -> Hydrogen peroxide + Pyridoxal 5-phosphate  (cytosol)
   Genes: BN2503_RS11680

4. pyridoxine 5-phosphate oxidase (anaerboic (PDX5PO2), EC 1.4.3.5
   Nicotinamide adenine dinucleotide + Pyridoxine 5-phosphate -> proton + Nicotinamide adenine dinucleotide - reduced + Pyridoxal 5-phosphate  (cytosol)

5. Pyridoxine biosynthesis glutamine amidotransferase (PLPS), EC 2.4.2.-
   Glyceraldehyde 3-phosphate + L-glutamine + D-ribulose 5-phosphate(2-) -> L-glutamate + 3 Water + proton + hydrogenphosphate + Pyridoxal 5-phosphate  (cytosol)

6. O-Phospho-4-hydroxy-L-threonine:2-oxoglutarate aminotransferase (OHPBAT), EC 2.6.1.52
   L-glutamate + 2-Oxo-3-hydroxy-4-phosphobutanoate <-> 2-Oxoglutarate + O-Phospho-4-hydroxy-L-threonine  (cytosol)
   Genes: BN2503_RS06095

7. 4-Hydroxy-L-threonine synthase (4HTHRS), EC 4.2.3.1
   Water + O-Phospho-4-hydroxy-L-threonine -> 4-Hydroxy-L-threonine + hydrogenphosphate  (cytosol)
   Genes: BN2503_RS01360

8. NAD-dependent threonine 4-phosphate dehydrogenase (PHTHRDH), EC 1.1.1.262
   Nicotinamide adenine dinucleotide + O-Phospho-4-hydroxy-L-threonine <-> 2-Amino-3-oxo-4-phosphonooxybutyrate + proton + Nicotinamide adenine dinucleotide - reduced  (cytosol)
   Genes: BN2503_RS00670

9. Pyridoxamine Kinase (PYDAMK), EC 2.7.1.35
   ATP + Pyridoxamine -> ADP + proton + Pyridoxamine 5-phosphate  (cytosol)
   Genes: BN2503_RS07800

10. Pyridoxamine 5-Phosphate Oxidase (PYAM5POr), EC 1.4.3.5
   Water + O2 + Pyridoxamine 5-phosphate -> Hydrogen peroxide + Ammonium + Pyridoxal 5-phosphate  (cytosol)
   Genes: BN2503_RS11680

11. Pyridoxal Kinase (PYDXK), EC 2.7.1.35
   ATP + Pyridoxal -> ADP + proton + Pyridoxal 5-phosphate  (cytosol)
   Genes: BN2503_RS07800

12. Pyridoxine Kinase (PYDXNK), EC 2.7.1.35
   ATP + Pyridoxine -> ADP + proton + Pyridoxine 5-phosphate  (cytosol)
   Genes: BN2503_RS07800